# Other glycan degradation - Sphingomonas abietis
KEGG pathway sabi00511
Organism: Sphingomonas abietis (Prokaryotes > Bacteria > Alphaproteobacteria > Sphingomonas)
Genes are placed on KEGG's reference pathway by orthology. The organism may not use every step.
Class: Metabolism > Glycan biosynthesis and metabolism

Genes:
- PBT88_17075: family 20 glycosylhydrolase [K12373; EC 3.2.1.52]
- PBT88_12445: alpha-L-fucosidase [K01206; EC 3.2.1.51]
